One subsystem of AGORA2 Bifidobacterium pseudocatenulatum ERR1022356, a genome-scale metabolic model of Bifidobacterium pseudocatenulatum ERR1022356, version 2.01: 4 reactions and 2 genes.

1. Myo-inositol-1-phosphate isomerase, EC 5.5.1.4
   1D-myo-inositol 1-phosphate(2-) <-> D-Glucose 6-phosphate  (cytosol)
   Genes: ERR1022356.contigs.RAST.CDS.1953

2. Myo-Inositol 1-Phosphatase, EC 3.1.3.25
   H2O + 1D-myo-inositol 1-phosphate(2-) -> myo-inositol + phosphate  (cytosol)
   Genes: ERR1022356.contigs.RAST.CDS.1511

3. Myo-Inositol 3-Phosphatase, EC 3.1.3.25
   H2O + 1D-myo-inositol 3-phosphate(2-) -> myo-inositol + phosphate  (cytosol)
   Genes: ERR1022356.contigs.RAST.CDS.1511

4. Myo-Inositol 4-Phosphatase, EC 3.1.3.25
   H2O + 1D-myo-inositol 4-phosphate(2-) -> myo-inositol + phosphate  (cytosol)
   Genes: ERR1022356.contigs.RAST.CDS.1511

Genes: ERR1022356.contigs.RAST.CDS.1953, ERR1022356.contigs.RAST.CDS.1511

Subsystem: Inositol phosphate metabolism